# Coenzyme metabolism > iron-sulfur cluster assembly machinery > mitochondrial ISC system > assembly phase

Organism: Solanum lycopersicum
Source: MapMan bin assignment (PLAZA 5.0)

Coenzyme metabolism > iron-sulfur cluster assembly machinery > mitochondrial ISC system > assembly phase > cysteine desulfurase (NFS1) (1):
- Solyc02g091900.4

Coenzyme metabolism > iron-sulfur cluster assembly machinery > mitochondrial ISC system > assembly phase > scaffold protein (ISU) (2):
LOC101252070 Solyc07g007450.3

Coenzyme metabolism > iron-sulfur cluster assembly machinery > mitochondrial ISC system > assembly phase > frataxin (1):
LOC101265146

Coenzyme metabolism > iron-sulfur cluster assembly machinery > mitochondrial ISC system > assembly phase > assembly factor (ISD11) (1):
- LOC101253174 (uncharacterized LOC101253174)

Coenzyme metabolism > iron-sulfur cluster assembly machinery > mitochondrial ISC system > assembly phase > adrenodoxin (2):
LOC101265666, LOC101246790

Coenzyme metabolism > iron-sulfur cluster assembly machinery > mitochondrial ISC system > assembly phase > adrenodoxin oxidoreductase (1):
Solyc01g102490.3

Identifier: 7.11.2.1
Parent bin: Coenzyme metabolism > iron-sulfur cluster assembly machinery > mitochondrial ISC system
Child terms with annotated genes: Coenzyme metabolism > iron-sulfur cluster assembly machinery > mitochondrial ISC system > assembly phase > cysteine desulfurase (NFS1) (1); Coenzyme metabolism > iron-sulfur cluster assembly machinery > mitochondrial ISC system > assembly phase > scaffold protein (ISU) (2); Coenzyme metabolism > iron-sulfur cluster assembly machinery > mitochondrial ISC system > assembly phase > frataxin (1); Coenzyme metabolism > iron-sulfur cluster assembly machinery > mitochondrial ISC system > assembly phase > assembly factor (ISD11) (1); Coenzyme metabolism > iron-sulfur cluster assembly machinery > mitochondrial ISC system > assembly phase > adrenodoxin (2); Coenzyme metabolism > iron-sulfur cluster assembly machinery > mitochondrial ISC system > assembly phase > adrenodoxin oxidoreductase (1)
